D-ribose degradation in Thermanaerovibrio acidaminovorans DSM 6589

Class: Carbohydrate metabolism. Proteins placed by automatic annotation (unreviewed entries).

Sub-pathway: D-ribose 5-phosphate from beta-D-ribopyranose
Step 2 of 2: ribokinase (EC 2.7.1.15). Genes: rbsK (Taci_0034, D1B7M1), rbsK (Taci_0558, D1B941)
  D-ribose + ATP = D-ribose 5-phosphate + ADP + H(+) [RHEA:13697]
